Protein lipoylation via endogenous pathway in Pontibacter akesuensis

Class: Protein modification. Proteins placed by automatic annotation (unreviewed entries).

Sub-pathway: protein N(6)-(lipoyl)lysine from octanoyl-[acyl-carrier-protein]
Step 1 of 2: lipoyl(octanoyl) transferase (EC 2.3.1.181). Genes: lipB (SAMN04487941_2026, A0A1I7I957)
  octanoyl-[ACP] + L-lysyl-[protein] = N(6)-octanoyl-L-lysyl-[protein] + holo-[ACP] + H(+) [RHEA:17665]
Step 2 of 2: lipoyl synthase (EC 2.8.1.8). Genes: lipA (SAMN04487941_1593, A0A1I7HQG4)
  [[Fe-S] cluster scaffold protein carrying a second [4Fe-4S](2+) cluster] + N(6)-octanoyl-L-lysyl-[protein] + 2 oxidized [2Fe-2S]-[ferredoxin] + 2 S-adenosyl-L-methionine + 4 H(+) = [[Fe-S] cluster scaffold protein] + N(6)-[(R)-dihydrolipoyl]-L-lysyl-[protein] + 4 Fe(3+) + 2 hydrogen sulfide + 2 5'-deoxyadenosine + 2 L-methionine + 2 reduced [2Fe-2S]-[ferredoxin] [RHEA:16585]
